Peptidoglycan biosynthesis in Pasteurella oralis
Subsystem of 1071947.4 (emmamglass/ProbioticsAndWomensHealth), a genome-scale metabolic model of Pasteurella oralis. It holds 8 reactions and 8 genes.
The model file names no subsystems; reactions are grouped by the subsystem or pathway that their identifiers have in BiGG, VMH, KEGG or MetaCyc, so a group may be only a fragment of its pathway.
Gene identifiers with a prefix, such as pmv:PMCN06_1164, appear to be sequence matches in KEGG and can belong to other species.

reaction | equation | compartment | EC | gene rule | PMID
Udp-N-Acetylmuramoyl-L-Alanyl-D-Glutamyl-L-Lysine:Alanyl-D-Alanine Ligase (Adp-Forming) | UDP-N-acetylmuramoyl-L-alanyl-D-glutamyl-L-lysine + ATP + Ala-Ala <=> UDP-N-acetylmuramoyl-L-alanyl-D-glutamyl-L-lysyl-D-alanyl-D-alanine + ADP + Phosphate + H+ | cytosol | 6.3.2.10 | pmv:PMCN06_1164 or halk:CUU95_12670 or kim:G3T16_04170 or hmo:HM1_1592 | -
UDP-N-acetylmuramoyl-L-alanyl-D-glutamate:L-lysine ligase | ATP + L-Lysine + UDP-N-acetylmuramoyl-L-alanyl-D-glutamate => UDP-N-acetylmuramoyl-L-alanyl-gamma-D-glutamyl-L-lysine + ADP + Phosphate + H+ | cytosol | 6.3.2.7 | - | -
UDP-N-acetylmuramoyl-L-alanyl-D-glutamyl-L-lysine:alanyl-D-alanine | ATP + Ala-Ala + UDP-N-acetylmuramoyl-L-alanyl-gamma-D-glutamyl-L-lysine => UDPMurAc(oyl-L-Ala-D-gamma-Glu-L-Lys-D-Ala-D-Ala) + ADP + Phosphate + H+ | cytosol | 6.3.2.10 | - | -
Udpmurac(Oyl-L-Ala-D-Gamma-Glu-L-Lys-D-Ala-D-Ala):Undecaprenyl-Phosphate Phospho-N-Acetylmuramoyl-Pentapeptide-Transferase | UDPMurAc(oyl-L-Ala-D-gamma-Glu-L-Lys-D-Ala-D-Ala) + Undecaprenylphosphate <=> MurAc(oyl-L-Ala-D-gamma-Glu-L-Lys-D-Ala-D-Ala)-diphospho- undecaprenol + UMP | cytosol | 2.7.8.13 | pmu:PM0139 | -
Udp-N-Acetylmuramoyl-L-Alanyl-Gamma-D-Glutamyl-Meso-2,6-Diaminopimeloyl-D-Alanyl-D-Alanine:Undecaprenyl-Phosphate Phospho-N-Acetylmuramoyl-Pentapeptide-Transferase | Undecaprenylphosphate + UDP-N-acetylmuramoyl-L-alanyl-D-glutamyl-6-carboxy-L-lysyl-D-alanyl- D-alanine <=> UMP + Undecaprenyl-diphospho-N-acetylmuramoyl-L-alanyl-D-glutamyl-meso-2-6-diaminopimeloyl-D-alanyl-D-alanine | cytosol | 2.7.8.13 | pmu:PM0139 | -
Udp-N-Acetyl-D-Glucosamine:Undecaprenyl-Diphospho-N-Acetylmuramoyl-L-Alanyl-Gamma-D-Glutamyl-Meso-2,6-Diaminopimeloyl-D-Alanyl-D-Alanine 4-Beta-N-Acetylglucosaminlytransferase | Undecaprenyl-diphospho-N-acetylmuramoyl-L-alanyl-D-glutamyl-meso-2-6-diaminopimeloyl-D-alanyl-D-alanine + UDP-N-acetylglucosamine <=> Undecaprenyl-diphospho-N-acetylmuramoyl--N-acetylglucosamine-L-ala-D-glu-meso-2-6-diaminopimeloyl-D-ala-D-ala + UDP | cytosol | 2.4.1.227 | sur:STAUR_6639 or lxy:O159_16300 or pmp:Pmu_11710 | -
Udp-N-Acetyl-D-Glucosamine:N-Acetyl-Alpha-D-Muramyl(Oyl-L-Ala-Gamma-D-Glu-L-Lys-D-Ala-D-Ala)-Diphosphoundecaprenol 4-Beta-N-Acetylglucosaminlytransferase | MurAc(oyl-L-Ala-D-gamma-Glu-L-Lys-D-Ala-D-Ala)-diphospho- undecaprenol + UDP-N-acetylglucosamine <=> Undecaprenyl-diphospho-N-acetylmuramoyl-(N-acetylglucosamine)-L-alanyl-gamma-D-glutamyl-L-lysyl-D-alanyl-D-alanine + UDP | cytosol | 2.4.1.227 | sur:STAUR_6639 or lxy:O159_16300 or pmp:Pmu_11710 | -
Undecaprenyl-diphosphate phosphohydrolase | Bactoprenyl diphosphate + H2O => Phosphate + 2 H+ + Undecaprenylphosphate | cytosol | 3.6.1.27 | - | -